Organism: Solanum tuberosum
Source: MapMan bin assignment (Mercator4 v7, UniTato)

Genes assigned to this bin (1):
- Soltu.DM.05G026310

MapMan bin: Vesicle trafficking > vesicle tethering > HOPS/CORVET tethering complexes > component *(VPS33)
Identifier: 22.7.9.4
Parent bin: Vesicle trafficking > vesicle tethering > HOPS/CORVET tethering complexes
